Arginine and proline metabolism in unclassified Prevotella (metagenomic species pangenome msp_1636)
Subsystem of Gut microbiome atlas model msp_1636, a genome-scale metabolic model of unclassified Prevotella (metagenomic species pangenome msp_1636). It holds 23 reactions.
The model file names no subsystems; reactions are grouped by the subsystem or pathway that their identifiers have in BiGG, VMH, KEGG or MetaCyc, so a group may be only a fragment of its pathway.

1. L-Arginine amidinohydrolase (rxn00394), EC 3.5.3.1
   H2O + L-Arginine → Ornithine + Urea  (cytosol)

2. L-Arginine carboxy-lyase (rxn00405), EC 4.1.1.19
   L-Arginine + H+ → CO2 + Agmatine  (cytosol)

3. Agmatine amidinohydrolase (rxn00858), EC 3.5.3.11
   H2O + Agmatine → Urea + Putrescine  (cytosol)

4. Acetyl-CoA:alkane-alpha,omega-diamine N-acetyltransferase (rxn00855), EC 2.3.1.57
   Acetyl-CoA + Putrescine → CoA + H+ + N-Acetylputrescine  (cytosol)

5. putrescine:2-oxoglutarate aminotransferase (rxn00856), EC 2.6.1.29, 2.6.1.82
   2-Oxoglutarate + Putrescine ⇌ L-Glutamate + 4-Aminobutanal  (cytosol)

6. ATP:L-glutamate 5-phosphotransferase (rxn00179), EC 2.7.2.11
   ATP + L-Glutamate + H+ ⇌ ADP + L-Glutamyl 5-phosphate  (cytosol)

7. L-Glutamate-5-semialdehyde:NADP+ 5-oxidoreductase (phosphorylationg) (rxn02373), EC 1.2.1.41
   NADP + Phosphate + L-Glutamate5-semialdehyde ⇌ NADPH + L-Glutamyl 5-phosphate  (cytosol)

8. N2-Acetyl-L-ornithine:2-oxoglutarate aminotransferase (rxn01637), EC 2.6.1.11
   2-Oxoglutarate + N-Acetylornithine ⇌ L-Glutamate + 2-Acetamido-5-oxopentanoate  (cytosol)

9. N-Acetyl-L-glutamate-5-semialdehyde:NADP+ 5-oxidoreductase (rxn02465), EC 1.2.1.38
   NADP + Phosphate + 2-Acetamido-5-oxopentanoate ⇌ NADPH + n-acetylglutamyl-phosphate  (cytosol)

10. ATP:N-acetyl-L-glutamate 5-phosphotransferase (rxn01917), EC 2.7.2.8
   ATP + H+ + N-Acetyl-L-glutamate ⇌ ADP + n-acetylglutamyl-phosphate  (cytosol)

11. 4-Aminobutyraldehyde:NAD+ oxidoreductase (rxn01459), EC 1.2.1.3
   H2O + NADP + 4-Aminobutanal → NADPH + 2 H+ + GABA  (cytosol)

12. 4-aminobutanal:NAD+ 1-oxidoreductase (rxn01851), EC 1.2.1.19, 1.2.1.3
   H2O + NAD + 4-Aminobutanal → NADH + 2 H+ + GABA  (cytosol)

13. Agmatine iminohydrolase (rxn01029), EC 3.5.3.12
   H2O + Agmatine → NH3 + N-Carbamoylputrescine  (cytosol)

14. N-Carbamoylputrescine amidohydrolase (rxn00853), EC 3.5.1.53
   H2O + 2 H+ + N-Carbamoylputrescine → CO2 + NH3 + Putrescine  (cytosol)

15. N2-Acetyl-L-ornithine amidohydrolase (rxn00469), EC 3.5.1.14, 3.5.1.16
   H2O + N-Acetylornithine → Acetate + Ornithine  (cytosol)

16. L-Proline:NAD+ 5-oxidoreductase (rxn00929), EC 1.5.1.2
   NAD + L-Proline ⇌ NADH + H+ + 1-Pyrroline-5-carboxylate  (cytosol)

17. L-Proline:NADP+ 5-oxidoreductase (rxn00931), EC 1.5.1.2
   NADP + L-Proline ⇌ NADPH + H+ + 1-Pyrroline-5-carboxylate  (cytosol)

18. 4-Guanidinobutanamide amidohydrolase (rxn02275), EC 3.5.1.4
   H2O + 4-Guanidinobutanamide → NH3 + 4-Guanidinobutanoate  (cytosol)

19. trans-4-Hydroxy-L-proline:NAD+ 5-oxidoreductase (rxn02356), EC 1.5.1.2, 1.5.1.12
   NAD + trans-4-Hydroxy-L-proline ⇌ NADH + H+ + 3-Hydroxy-L-1-pyrroline-5-carboxylate  (cytosol)

20. trans-4-Hydroxy-L-proline:NADP+ 5-oxidoreductase (rxn02358), EC 1.5.1.2, 1.5.1.12
   NADP + trans-4-Hydroxy-L-proline ⇌ NADPH + H+ + 3-Hydroxy-L-1-pyrroline-5-carboxylate  (cytosol)

21. N4-Acetylaminobutanal:NAD+ oxidoreductase (rxn03423), EC 1.2.1.3
   H2O + NAD + N4-Acetylaminobutanal → NADH + 2 H+ + 4-Acetamidobutanoate  (cytosol)

22. L-arginine:pyruvate aminotransferase (rxn11731), EC 2.6.1.84
   Pyruvate + L-Arginine ⇌ L-Alanine + 2-Oxo-5-guanidinopentanoate  (cytosol)

23. carbamoyl-phosphate:N2-succinyl-L-ornithine carbamoyltransferase (rxn14372), EC 2.1.3.11
   Carbamoylphosphate + N2-Succinyl-L-ornithine ⇌ Phosphate + N-Succinyl-L-citrulline  (cytosol)